Glycine, serine, alanine, and threonine metabolism in Olleya marilimosa CAM030
Subsystem of EMBL GEMs Olleya marilimosa CAM030, a genome-scale metabolic model of Olleya marilimosa CAM030. It holds 3 reactions and 2 genes.
The model file names no subsystems; reactions are grouped by the subsystem or pathway that their identifiers have in BiGG, VMH, KEGG or MetaCyc, so a group may be only a fragment of its pathway.

- L-2-Amino-3-oxobutanoate + CoA -> Acetyl-CoA + Glycine in the cytosol. Glycine C acetyltransferase  irreversible (EC 2.3.1.37), encoded by kbl.
- L-Allo-threonine -> Acetaldehyde + Glycine in the cytosol. L-allo-Threonine Aldolase (EC 4.1.2.5), encoded by glyA.
- L-Threonine -> Acetaldehyde + Glycine in the cytosol. Threonine aldolase (EC 4.1.2.5), encoded by glyA.